A KEGG organism pathway
Organism: Clavibacter nebraskensis (Prokaryotes > Bacteria > Actinomycetota > Clavibacter)
The steps and any description are KEGG's general ones. This genome's genes are matched to them by orthology.

## Reactions
  L-Tyrosine <=> 3-(4-Hydroxyphenyl)pyruvate. L-Tyrosine + 2-Oxoglutarate <=> 3-(4-Hydroxyphenyl)pyruvate + L-Glutamate (R00734, EC 2.6.1.1, 2.6.1.9). Catalysed by aspartate aminotransferase: aspC (CMN_02749); histidinol-phosphate aminotransferase: hisC1 (CMN_01488), hisC2 (CMN_02916).
  Succinate semialdehyde => Succinate. Succinate semialdehyde + NAD+ + H2O <=> Succinate + NADH + H+ (R00713, EC 1.2.1.16). Catalysed by succinate-semialdehyde dehydrogenase / glutarate-semialdehyde dehydrogenase: CMN_00108, gabD (CMN_00896).
  Succinate semialdehyde => Succinate. Succinate semialdehyde + NADP+ + H2O <=> Succinate + NADPH + H+ (R00714, EC 1.2.1.16, 1.2.1.79). Catalysed by succinate-semialdehyde dehydrogenase / glutarate-semialdehyde dehydrogenase: CMN_00108, gabD.
  3,4-Dihydroxyphenylethyleneglycol <=> 3,4-Dihydroxymandelaldehyde. 3,4-Dihydroxyphenylethyleneglycol + NAD+ <=> 3,4-Dihydroxymandelaldehyde + NADH + H+ (R04880, EC 1.1.1.1). Catalysed by alcohol dehydrogenase, propanol-preferring: CMN_02091.

This pathway is Tyrosine metabolism - Clavibacter nebraskensis.
KEGG pathway cmc00350
Class: Metabolism > Amino acid metabolism
